Organism: Mus musculus (translated from human by orthology)

Regulation collected from pathway and interaction resources:
Trim28 (Transcription intermediary factor 1-beta) acts on [this gene product] [BioGRID, HINT, HPRD, IntAct, Lit-BM-17, PhosphoPoint, SPIKE; PMID 20675861, 10330177, 29955894, 33961781, 35271311, 10562550, 20936779, 11336697, 20850016, 21888893, 27705803, 17145710]
Rps6ka5 (Ribosomal protein S6 kinase alpha-5) acts on [this gene product] [PhosphoSite; PMID 16531993, 17242207, 19567367, 25216677]
Pim1 (Serine/threonine-protein kinase pim-1) acts on [this gene product] [HPRD, Lit-BM-17, PhosphoPoint, REACH, SPIKE, Sparser; PMID 10664448, 25040935, 16713569]
Trim24 (Transcription intermediary factor 1-alpha) acts on [this gene product] [HPRD, PhosphoPoint, SPIKE; PMID 10562550, 16713569]
Atr acts on [this gene product] [SPIKE; PMID 18077418]
Prkaca (cAMP-dependent protein kinase catalytic subunit alpha) activates [this gene product] [HPRD, PhosphoSite, SIGNOR, iPTMnet, phosphoELM; PMID 16531993]
Prkacb (cAMP-dependent protein kinase catalytic subunit beta) acts on [this gene product] [NetworKIN, iPTMnet; PMID 17570479]
Signalling regulators without a cited paper, each acts on [this gene product]: Akt1 [PhosphoSite]
E2f4 (Transcription factor E2F4) regulates transcription of [this gene product] [HTRIdb, PAZAR, ReMap, DoRothEA confidence B; PMID 17531812]
Foxp3 (Forkhead box protein P3) regulates transcription of [this gene product] [HTRIdb; PMID 20554955]
Myc (Myc proto-oncogene protein) induces transcription of [this gene product] [DoRothEA-A, HTRI, HTRIdb, ReMap, RegNetwork, TFactS, TRED, DoRothEA confidence A; PMID 12747840]
Binding partners, no direction known: Adnp [HINT, IntAct; PMID 21888893, 29795351, 33961781, 36950384]; Adnp2 [HINT, HuRI, IntAct; PMID 21888893, 33961781, 32296183]; Atxn7l2 [HPRD, SPIKE; PMID 16713569]; Bard1 [HINT, Lit-BM-17; PMID 25634209, 30874560, 32347575]; Cbx1 [HINT, HPRD, SPIKE; PMID 11336697, 33961781, 35271311, 16713569]; [this gene product] [HINT, HPRD, IntAct; PMID 11336697, 15322135, 19486527, 21888893, 22514736, 28223359]; Cbx5 [HINT, HPRD, SPIKE; PMID 11336697, 20562864, 33961781, 16713569]; H1-4 [HINT, HPRD, Lit-BM-17; PMID 16127177, 22514736, 19144645]; Lbr [DIP, HPRD, IntAct, Lit-BM-17, SPIKE; PMID 8663349, 16713569]; Lrif1 [HINT, HuRI, IntAct; PMID 23542155, 33961781, 32296183]; Mga [HINT, IntAct, Lit-BM-17, SPIKE; PMID 33961781, 20936779, 20850016, 27705803]; Mis12 [HINT, HPRD; PMID 15502821, 33961781]; Mki67 [HINT, HPRD, Lit-BM-17, SPIKE; PMID 11793364, 12485163, 16713569]; Nsd3 [SPIKE; PMID 20936779]; Prr14 [HINT, HuRI, IntAct; PMID 33961781, 32296183]; Suv39h1 [HINT, HuRI, IntAct; PMID 33961781, 32296183]; Taf4 [HPRD, LMPID; PMID 11959914]; Znf280c [HINT, HuRI, IntAct; PMID 33961781, 32296183]

Target: Cbx3
Identifier: D3Z313